Organism: Solanum lycopersicum
Source: MapMan bin assignment (PLAZA 5.0)

Polynucleotide phosphorylase (3):
Solyc08g066120.4, LOC101256146, Solyc08g066140.3

Exoribonuclease (1):
LOC101247453

Endoribonuclease (1):
LOC100136876

Exo-/endoribonuclease (1):
LOC101264202

Endoribonuclease (2):
LOC101253094 LOC544217

Exoribonuclease (1):
LOC101262330

Endoribonuclease (1):
LOC101261569

Endoribonuclease (1):
- LOC101268172 (Ribonuclease III)

Endoribonuclease (2):
LOC101250602 LOC101246947

MapMan bin: RNA processing > organelle machinery > ribonuclease activities
Identifier: 16.11.1
Parent bin: RNA processing > organelle machinery
Child terms with annotated genes: RNA processing > organelle machinery > ribonuclease activities > polynucleotide phosphorylase (PNP) (3); RNA processing > organelle machinery > ribonuclease activities > exoribonuclease (RNase R) (1); RNA processing > organelle machinery > ribonuclease activities > endoribonuclease (RNase E) (1); RNA processing > organelle machinery > ribonuclease activities > exo-/endoribonuclease (RNase J) (1); RNA processing > organelle machinery > ribonuclease activities > endoribonuclease (CSP41) (2); RNA processing > organelle machinery > ribonuclease activities > exoribonuclease (ERIL) (1); RNA processing > organelle machinery > ribonuclease activities > endoribonuclease (MNU) (1); RNA processing > organelle machinery > ribonuclease activities > endoribonuclease (RNC3/4) (1); RNA processing > organelle machinery > ribonuclease activities > endoribonuclease (YbeY) (2)
